Protein lipoylation via endogenous pathway in Myroides indicus

Class: Protein modification. Proteins placed by automatic annotation (unreviewed entries).

Sub-pathway: protein N(6)-(lipoyl)lysine from octanoyl-[acyl-carrier-protein]
Step 1 of 2: lipoyl(octanoyl) transferase (EC 2.3.1.181). Genes: lipB (C8P70_13018, A0A4R7ENY0)
  octanoyl-[ACP] + L-lysyl-[protein] = N(6)-octanoyl-L-lysyl-[protein] + holo-[ACP] + H(+) [RHEA:17665]
Step 2 of 2: lipoyl synthase (EC 2.8.1.8). Genes: lipA (C8P70_12231, A0A4V3E7W8)
  [[Fe-S] cluster scaffold protein carrying a second [4Fe-4S](2+) cluster] + N(6)-octanoyl-L-lysyl-[protein] + 2 oxidized [2Fe-2S]-[ferredoxin] + 2 S-adenosyl-L-methionine + 4 H(+) = [[Fe-S] cluster scaffold protein] + N(6)-[(R)-dihydrolipoyl]-L-lysyl-[protein] + 4 Fe(3+) + 2 hydrogen sulfide + 2 5'-deoxyadenosine + 2 L-methionine + 2 reduced [2Fe-2S]-[ferredoxin] [RHEA:16585]
